Organism: Anaerobacterium chartisolvens. Proteins placed by automatic annotation (unreviewed entries).

Member: phenylacetate--CoA ligase (EC 6.2.1.30). Genes: DFR58_10256 (A0A369BHP8), DFR58_10253 (A0A369BJW2)
  2-phenylacetate + ATP + CoA = phenylacetyl-CoA + AMP + diphosphate [RHEA:20956]

Pathway: phenylacetate degradation (aromatic compound metabolism) in Anaerobacterium chartisolvens.
